One subsystem of EMBL GEMs Bosea robiniae DSM 26672, a genome-scale metabolic model of Bosea robiniae DSM 26672: 4 reactions and 5 genes.
The model file names no subsystems; reactions are grouped by the subsystem or pathway that their identifiers have in BiGG, VMH, KEGG or MetaCyc, so a group may be only a fragment of its pathway.

reaction | equation | compartment | EC | gene rule | PMID
Glutamine synthetase | ATP + L-Glutamate + Ammonium → ADP + L-Glutamine + H+ + Phosphate | cytosol | 6.3.1.2 | WP_061967803.1 | -
Glutaminase | L-Glutamine + H2O → L-Glutamate + Ammonium | cytosol | 6.3.5.5 | WP_091857357.1 | -
Glutamate dehydrogenase  NAD | L-Glutamate + H2O + Nicotinamide adenine dinucleotide → 2-Oxoglutarate + H+ + Nicotinamide adenine dinucleotide - reduced + Ammonium | cytosol | 1.4.1.4 | WP_091862578.1 | -
Glutamate synthase (NADPH) | 2-Oxoglutarate + L-Glutamine + H+ + Nicotinamide adenine dinucleotide phosphate - reduced → 2 L-Glutamate + Nicotinamide adenine dinucleotide phosphate | cytosol | 1.4.1.13 | WP_091856932.1 and WP_091856933.1 | -

Genes: WP_061967803.1, WP_091862578.1, WP_091857357.1, WP_091856932.1, WP_091856933.1

Subsystem: Glutamate metabolism